Lj3g3v3374620 targets (part 2 of 2)
Lotus japonicus, PlantRegMap

Method: promoter scan with the factor's binding motif, no further support

Genes with the motif in their promoter, continued:
Lj2g3v0561150, Lj2g3v0561220, Lj2g3v0571430, Lj2g3v0571640, Lj2g3v0604240, Lj2g3v0621130, Lj2g3v0621190, Lj2g3v0621200, Lj2g3v0621230, Lj2g3v0632480, Lj2g3v0635120, Lj2g3v0635880, Lj2g3v0636030, Lj2g3v0636150, Lj2g3v0636330, Lj2g3v0636510, Lj2g3v0636690, Lj2g3v0658150, Lj2g3v0658170, Lj2g3v0661640, Lj2g3v0690080, Lj2g3v0690090, Lj2g3v0694650, Lj2g3v0744280, Lj2g3v0766450,
Lj2g3v0766620, Lj2g3v0777060, Lj2g3v0777200, Lj2g3v0777210, Lj2g3v0812030, Lj2g3v0813210, Lj2g3v0835900, Lj2g3v0850020, Lj2g3v0911710, Lj2g3v0911720, Lj2g3v0911730, Lj2g3v0911750, Lj2g3v0911990, Lj2g3v0914270, Lj2g3v0914420, Lj2g3v0915120, Lj2g3v0919440, Lj2g3v0932720, Lj2g3v0934000, Lj2g3v0934130, Lj2g3v0945240, Lj2g3v0981460, Lj2g3v0981470, Lj2g3v1014440, Lj2g3v1014450,
Lj2g3v1019720, Lj2g3v1022120, Lj2g3v1022280, Lj2g3v1022580, Lj2g3v1022790, Lj2g3v1022990, Lj2g3v1034340, Lj2g3v1034370, Lj2g3v1034500, Lj2g3v1068340, Lj2g3v1068560, Lj2g3v1079600, Lj2g3v1079660, Lj2g3v1119560, Lj2g3v1172610, Lj2g3v1192920, Lj2g3v1192940, Lj2g3v1194180, Lj2g3v1196350, Lj2g3v1196370, Lj2g3v1196630, Lj2g3v1196660, Lj2g3v1199940, Lj2g3v1201300, Lj2g3v1201310,
Lj2g3v1228820, Lj2g3v1241160, Lj2g3v1241170, Lj2g3v1252810, Lj2g3v1277420, Lj2g3v1277900, Lj2g3v1295260, Lj2g3v1296280, Lj2g3v1326360, Lj2g3v1337600, Lj2g3v1337610, Lj2g3v1366120, Lj2g3v1378810, Lj2g3v1389060, Lj2g3v1389300, Lj2g3v1389480, Lj2g3v1389490, Lj2g3v1415250, Lj2g3v1415260, Lj2g3v1436860, Lj2g3v1436870, Lj2g3v1437160, Lj2g3v1438410, Lj2g3v1438420, Lj2g3v1457540,
Lj2g3v1467760, Lj2g3v1468020, Lj2g3v1468130, Lj2g3v1468190, Lj2g3v1468340, Lj2g3v1468450, Lj2g3v1469810, Lj2g3v1499340, Lj2g3v1510580, Lj2g3v1522960, Lj2g3v1522970, Lj2g3v1536240, Lj2g3v1549710, Lj2g3v1560790, Lj2g3v1643250, Lj2g3v1647760, Lj2g3v1647890, Lj2g3v1648060, Lj2g3v1648070, Lj2g3v1659390, Lj2g3v1659400, Lj2g3v1659560, Lj2g3v1659650, Lj2g3v1659660, Lj2g3v1670760,
Lj2g3v1670890, Lj2g3v1670970, Lj2g3v1695250, Lj2g3v1705480, Lj2g3v1728750, Lj2g3v1729100, Lj2g3v1729140, Lj2g3v1758400, Lj2g3v1758410, Lj2g3v1758420, Lj2g3v1758450, Lj2g3v1778710, Lj2g3v1827300, Lj2g3v1827310, Lj2g3v1861430, Lj2g3v1903290, Lj2g3v1925780, Lj2g3v1984360, Lj2g3v1984700, Lj2g3v1985020, Lj2g3v1985220, Lj2g3v1985230, Lj2g3v1985260, Lj2g3v2001560, Lj2g3v2002420,
Lj2g3v2002790, Lj2g3v2002810, Lj2g3v2003050, Lj2g3v2017400, Lj2g3v2017410, Lj2g3v2017420, Lj2g3v2061270, Lj2g3v2083360, Lj2g3v2088500, Lj2g3v2089700, Lj2g3v2089750, Lj2g3v2089790, Lj2g3v2124320.2, Lj2g3v2124850, Lj2g3v2173000, Lj2g3v2173040, Lj2g3v2183140, Lj2g3v2222880, Lj2g3v2246180, Lj2g3v2256280, Lj2g3v2256290, Lj2g3v2316290, Lj2g3v2326310, Lj2g3v2339470, Lj2g3v2353630,
Lj2g3v2365850, Lj2g3v2365880, Lj2g3v2376960, Lj2g3v2400270, Lj2g3v2400280, Lj2g3v2414770, Lj2g3v2426050, Lj2g3v2447110, Lj2g3v2485720, Lj2g3v2507870, Lj2g3v2532260, Lj2g3v2535450, Lj2g3v2537490, Lj2g3v2555890, Lj2g3v2573340, Lj2g3v2574430, Lj2g3v2610960, Lj2g3v2610990, Lj2g3v2646160, Lj2g3v2661800, Lj2g3v2672890, Lj2g3v2688010, Lj2g3v2714430, Lj2g3v2770080, Lj2g3v2770090,
Lj2g3v2771100, Lj2g3v2771260, Lj2g3v2843460, Lj2g3v2843470, Lj2g3v2843570, Lj2g3v2843640, Lj2g3v2878250, Lj2g3v2900180, Lj2g3v2900190, Lj2g3v2902400, Lj2g3v2902430, Lj2g3v2902450, Lj2g3v2903550, Lj2g3v2904660, Lj2g3v2970680, Lj2g3v2971720, Lj2g3v2985990, Lj2g3v3007280, Lj2g3v3018600, Lj2g3v3022970, Lj2g3v3034040, Lj2g3v3071910, Lj2g3v3108420, Lj2g3v3125470, Lj2g3v3163980,
Lj2g3v3188440, Lj2g3v3220790, Lj2g3v3223970, Lj2g3v3224530, Lj2g3v3245740, Lj2g3v3245750, Lj2g3v3249960, Lj2g3v3318910, Lj2g3v3319280, Lj2g3v3338970, Lj2g3v3339110, Lj2g3v3339430, Lj2g3v3339740, Lj2g3v3373140, Lj2g3v3413270, Lj2g3v3413380, Lj2g3v3413410, Lj3g3v0000010, Lj3g3v0030650, Lj3g3v0213020, Lj3g3v0213030, Lj3g3v0257280, Lj3g3v0275720, Lj3g3v0290000, Lj3g3v0323240,
Lj3g3v0323310, Lj3g3v0323400, Lj3g3v0323410, Lj3g3v0323450, Lj3g3v0336730, Lj3g3v0338960, Lj3g3v0338990, Lj3g3v0339240, Lj3g3v0370510, Lj3g3v0421660, Lj3g3v0422700, Lj3g3v0423840, Lj3g3v0423850, Lj3g3v0423860, Lj3g3v0423870, Lj3g3v0424010, Lj3g3v0424030, Lj3g3v0424070, Lj3g3v0424080, Lj3g3v0427280, Lj3g3v0427310, Lj3g3v0428410, Lj3g3v0429120, Lj3g3v0429130, Lj3g3v0429400,
Lj3g3v0439810, Lj3g3v0460910, Lj3g3v0463520, Lj3g3v0465920, Lj3g3v0477990, Lj3g3v0488370, Lj3g3v0488410, Lj3g3v0549600, Lj3g3v0614760, Lj3g3v0615880, Lj3g3v0618110, Lj3g3v0663820, Lj3g3v0666880, Lj3g3v0681700, Lj3g3v0718250, Lj3g3v0718260, Lj3g3v0719860, Lj3g3v0730250, Lj3g3v0730260, Lj3g3v0742520, Lj3g3v0755170, Lj3g3v0755240, Lj3g3v0755300, Lj3g3v0755340, Lj3g3v0755460,
Lj3g3v0755660, Lj3g3v0755780, Lj3g3v0797450, Lj3g3v0807620, Lj3g3v0821250, Lj3g3v0824590, Lj3g3v0824610, Lj3g3v0824790, Lj3g3v0893750, Lj3g3v0929290, Lj3g3v0937960, Lj3g3v0948450, Lj3g3v0948860, Lj3g3v0948900, Lj3g3v0948960, Lj3g3v0948970, Lj3g3v0950080, Lj3g3v0950090, Lj3g3v0950140, Lj3g3v0950230, Lj3g3v0950380, Lj3g3v0950610, Lj3g3v0950980, Lj3g3v0965750, Lj3g3v0965860,
Lj3g3v0965950, Lj3g3v0966320, Lj3g3v0966540, Lj3g3v0966720, Lj3g3v0977780, Lj3g3v1011100, Lj3g3v1011110, Lj3g3v1038670, Lj3g3v1038710, Lj3g3v1064730, Lj3g3v1064840, Lj3g3v1075150, Lj3g3v1089450, Lj3g3v1112910, Lj3g3v1113550, Lj3g3v1113650, Lj3g3v1114700, Lj3g3v1204560, Lj3g3v1295870, Lj3g3v1297030, Lj3g3v1378310, Lj3g3v1378320, Lj3g3v1403980, Lj3g3v1404050, Lj3g3v1404240,
Lj3g3v1473570, Lj3g3v1475650, Lj3g3v1475700, Lj3g3v1507230, Lj3g3v1507250, Lj3g3v1507330, Lj3g3v1517410, Lj3g3v1517440, Lj3g3v1517480, Lj3g3v1517550, Lj3g3v1528070, Lj3g3v1541190, Lj3g3v1567740, Lj3g3v1591670, Lj3g3v1604030, Lj3g3v1618200, Lj3g3v1631730, Lj3g3v1631750, Lj3g3v1631770, Lj3g3v1641980, Lj3g3v1652390, Lj3g3v1665700, Lj3g3v1670360, Lj3g3v1670370, Lj3g3v1729060,
Lj3g3v1760420, Lj3g3v1770630, Lj3g3v1788840, Lj3g3v1788960, Lj3g3v1820550, Lj3g3v1820580, Lj3g3v1831920, Lj3g3v1855360, Lj3g3v1866010, Lj3g3v1866020, Lj3g3v1866030, Lj3g3v1896330, Lj3g3v1907650, Lj3g3v1953350, Lj3g3v1981190, Lj3g3v1983470, Lj3g3v2027120, Lj3g3v2027130, Lj3g3v2027240, Lj3g3v2027260, Lj3g3v2027330, Lj3g3v2027460, Lj3g3v2027530, Lj3g3v2060610, Lj3g3v2062670,
Lj3g3v2063820, Lj3g3v2085920, Lj3g3v2097070, Lj3g3v2118220, Lj3g3v2168400, Lj3g3v2168410, Lj3g3v2187040, Lj3g3v2188140, Lj3g3v2210320, Lj3g3v2214670, Lj3g3v2247150, Lj3g3v2282430, Lj3g3v2284470, Lj3g3v2286500, Lj3g3v2286550, Lj3g3v2309690, Lj3g3v2309700, Lj3g3v2310020, Lj3g3v2315240, Lj3g3v2320570, Lj3g3v2320590, Lj3g3v2320600, Lj3g3v2320620, Lj3g3v2320740, Lj3g3v2320750,
Lj3g3v2340970, Lj3g3v2340980, Lj3g3v2374340, Lj3g3v2386570, Lj3g3v2427540, Lj3g3v2454410, Lj3g3v2515270, Lj3g3v2517600, Lj3g3v2564450, Lj3g3v2575550.3, Lj3g3v2576600, Lj3g3v2576760, Lj3g3v2579320, Lj3g3v2589360, Lj3g3v2613490, Lj3g3v2655640, Lj3g3v2656650, Lj3g3v2661250, Lj3g3v2661270, Lj3g3v2661280, Lj3g3v2661300, Lj3g3v2662000, Lj3g3v2668590, Lj3g3v2668600, Lj3g3v2693440,
Lj3g3v2719840, Lj3g3v2739670, Lj3g3v2745080, Lj3g3v2767180, Lj3g3v2769300, Lj3g3v2769310, Lj3g3v2769340, Lj3g3v2769410, Lj3g3v2769420, Lj3g3v2769430, Lj3g3v2809050, Lj3g3v2809060, Lj3g3v2809140, Lj3g3v2809290, Lj3g3v2809390, Lj3g3v2809620, Lj3g3v2850100, Lj3g3v2886950, Lj3g3v2888540, Lj3g3v2888590, Lj3g3v2888600, Lj3g3v2888610, Lj3g3v2888620, Lj3g3v2888650, Lj3g3v2905120,
Lj3g3v2921000, Lj3g3v2921070, Lj3g3v2987120, Lj3g3v2995650, Lj3g3v2995660, Lj3g3v2995950, Lj3g3v2996040, Lj3g3v3056780, Lj3g3v3056860, Lj3g3v3085700, Lj3g3v3085860, Lj3g3v3118700, Lj3g3v3118710, Lj3g3v3188360, Lj3g3v3188570, Lj3g3v3189690, Lj3g3v3199790, Lj3g3v3236540, Lj3g3v3236600, Lj3g3v3241030, Lj3g3v3261460, Lj3g3v3338280, Lj3g3v3338480, Lj3g3v3348660, Lj3g3v3360750,
Lj3g3v3360860, Lj3g3v3363470, Lj3g3v3363530, Lj3g3v3440330, Lj3g3v3475600, Lj3g3v3475610, Lj3g3v3476790, Lj3g3v3500070, Lj3g3v3500150, Lj3g3v3510280, Lj3g3v3513410, Lj3g3v3513420, Lj3g3v3513790, Lj3g3v3558200, Lj3g3v3639470, Lj3g3v3752140, Lj3g3v3752180, Lj3g3v3752220, Lj4g3v0002140, Lj4g3v0014210, Lj4g3v0109410, Lj4g3v0119700, Lj4g3v0147770, Lj4g3v0149460, Lj4g3v0151630,
Lj4g3v0189770, Lj4g3v0200080, Lj4g3v0210210, Lj4g3v0227800, Lj4g3v0227810, Lj4g3v0244070, Lj4g3v0254290, Lj4g3v0279760, Lj4g3v0281130, Lj4g3v0286110, Lj4g3v0331600, Lj4g3v0335790, Lj4g3v0336600, Lj4g3v0336720, Lj4g3v0336730, Lj4g3v0341110, Lj4g3v0398300, Lj4g3v0408320, Lj4g3v0408330, Lj4g3v0412870, Lj4g3v0412900, Lj4g3v0445400, Lj4g3v0445410, Lj4g3v0445500, Lj4g3v0446750,
Lj4g3v0450290, Lj4g3v0450870, Lj4g3v0451110, Lj4g3v0451250, Lj4g3v0451300, Lj4g3v0462460, Lj4g3v0462590, Lj4g3v0462600, Lj4g3v0472880, Lj4g3v0473060, Lj4g3v0484260, Lj4g3v0484520, Lj4g3v0484650, Lj4g3v0484660, Lj4g3v0484680, Lj4g3v0485070, Lj4g3v0485080, Lj4g3v0485590, Lj4g3v0496550, Lj4g3v0506900, Lj4g3v0510230, Lj4g3v0512340, Lj4g3v0512450, Lj4g3v0575240, Lj4g3v0620200,
Lj4g3v0630880, Lj4g3v0654360, Lj4g3v0654450, Lj4g3v0654610, Lj4g3v0668290, Lj4g3v0668450, Lj4g3v0669720, Lj4g3v0684210, Lj4g3v0684250, Lj4g3v0685410, Lj4g3v0706610, Lj4g3v0758020, Lj4g3v0758080, Lj4g3v0770810, Lj4g3v0793310, Lj4g3v0793440, Lj4g3v0793450, Lj4g3v0816920, Lj4g3v0877630, Lj4g3v0877640, Lj4g3v0877650, Lj4g3v0937750, Lj4g3v0962140, Lj4g3v0962150, Lj4g3v0972330,
Lj4g3v0972340, Lj4g3v0972350, Lj4g3v0975470, Lj4g3v0998950, Lj4g3v0998960, Lj4g3v1034190, Lj4g3v1034200, Lj4g3v1037680, Lj4g3v1037740, Lj4g3v1062310, Lj4g3v1072360, Lj4g3v1073550, Lj4g3v1073560, Lj4g3v1083930, Lj4g3v1089380, Lj4g3v1090660, Lj4g3v1107420, Lj4g3v1107640, Lj4g3v1107660, Lj4g3v1107980, Lj4g3v1108230, Lj4g3v1108250, Lj4g3v1118420, Lj4g3v1140640, Lj4g3v1151790,
Lj4g3v1152970, Lj4g3v1152980, Lj4g3v1153010, Lj4g3v1201960, Lj4g3v1202130, Lj4g3v1202150, Lj4g3v1202210, Lj4g3v1217140, Lj4g3v1217150, Lj4g3v1217160, Lj4g3v1220440, Lj4g3v1236970, Lj4g3v1237980, Lj4g3v1286190, Lj4g3v1288430, Lj4g3v1314880, Lj4g3v1315010, Lj4g3v1316100, Lj4g3v1316200, Lj4g3v1327430, Lj4g3v1329190, Lj4g3v1329750, Lj4g3v1332700, Lj4g3v1333090, Lj4g3v1333390,
Lj4g3v1334830, Lj4g3v1334870, Lj4g3v1335250, Lj4g3v1335260, Lj4g3v1335450, Lj4g3v1388230, Lj4g3v1388400, Lj4g3v1388410, Lj4g3v1388980, Lj4g3v1389430, Lj4g3v1389510, Lj4g3v1399610, Lj4g3v1440800, Lj4g3v1513600, Lj4g3v1514840, Lj4g3v1535040, Lj4g3v1535060, Lj4g3v1539340, Lj4g3v1614610, Lj4g3v1617900, Lj4g3v1632020, Lj4g3v1632030, Lj4g3v1683320, Lj4g3v1685510, Lj4g3v1721940,
Lj4g3v1721950, Lj4g3v1787120, Lj4g3v1787140, Lj4g3v1800260, Lj4g3v1801280, Lj4g3v1833620, Lj4g3v1845690, Lj4g3v1876860, Lj4g3v1877130, Lj4g3v1880360, Lj4g3v1880370, Lj4g3v1880400, Lj4g3v1880410, Lj4g3v1880490, Lj4g3v1880860, Lj4g3v1880970, Lj4g3v1881380, Lj4g3v1881750, Lj4g3v1896370, Lj4g3v1936580, Lj4g3v1972090, Lj4g3v2016180, Lj4g3v2016190, Lj4g3v2016200, Lj4g3v2023780,
Lj4g3v2081420, Lj4g3v2092580, Lj4g3v2093590, Lj4g3v2093710, Lj4g3v2093720, Lj4g3v2093780, Lj4g3v2121690, Lj4g3v2133910, Lj4g3v2139960, Lj4g3v2140100, Lj4g3v2140300, Lj4g3v2172570, Lj4g3v2176090, Lj4g3v2177100, Lj4g3v2214910, Lj4g3v2215030, Lj4g3v2215150, Lj4g3v2215510, Lj4g3v2226730, Lj4g3v2267600, Lj4g3v2286040, Lj4g3v2293380, Lj4g3v2325820, Lj4g3v2336880, Lj4g3v2367310,
Lj4g3v2367320, Lj4g3v2369390, Lj4g3v2369400, Lj4g3v2369410, Lj4g3v2376180, Lj4g3v2376190, Lj4g3v2400800, Lj4g3v2408480, Lj4g3v2412630, Lj4g3v2446220, Lj4g3v2511730, Lj4g3v2511790, Lj4g3v2528100, Lj4g3v2575040, Lj4g3v2581400, Lj4g3v2604210, Lj4g3v2679660, Lj4g3v2703620, Lj4g3v2715930, Lj4g3v2716990, Lj4g3v2717160, Lj4g3v2786860, Lj4g3v2800420, Lj4g3v2800570, Lj4g3v2800580,
Lj4g3v2803790, Lj4g3v2820140, Lj4g3v2827910, Lj4g3v2831010, Lj4g3v2871900, Lj4g3v2882070, Lj4g3v2882080, Lj4g3v2916480, Lj4g3v2916520, Lj4g3v2975830, Lj4g3v2977950, Lj4g3v3002420, Lj4g3v3002590, Lj4g3v3004150, Lj4g3v3014510, Lj4g3v3020560, Lj4g3v3020570, Lj4g3v3058250, Lj4g3v3099440, Lj4g3v3099450, Lj4g3v3111670, Lj4g3v3112880, Lj4g3v3113010, Lj4g3v3113940, Lj4g3v3113980,
Lj4g3v3113990, Lj4g3v3114600, Lj4g3v3114610, Lj4g3v3117370, Lj5g3v0002160, Lj5g3v0069830, Lj5g3v0069840, Lj5g3v0080910, Lj5g3v0085090, Lj5g3v0085170, Lj5g3v0108420, Lj5g3v0123230, Lj5g3v0175590, Lj5g3v0196790, Lj5g3v0196950, Lj5g3v0198060, Lj5g3v0243320, Lj5g3v0265840, Lj5g3v0265850, Lj5g3v0296100, Lj5g3v0296250, Lj5g3v0308490, Lj5g3v0308740, Lj5g3v0308750, Lj5g3v0308760,
Lj5g3v0309080, Lj5g3v0310150, Lj5g3v0347620, Lj5g3v0369960, Lj5g3v0380060, Lj5g3v0391460, Lj5g3v0402730, Lj5g3v0404900, Lj5g3v0404950, Lj5g3v0405010, Lj5g3v0405020, Lj5g3v0433490, Lj5g3v0433510, Lj5g3v0507990, Lj5g3v0510810, Lj5g3v0511090, Lj5g3v0521110, Lj5g3v0521120, Lj5g3v0529080, Lj5g3v0529270, Lj5g3v0539520, Lj5g3v0539640, Lj5g3v0539930, Lj5g3v0539960, Lj5g3v0539980,
Lj5g3v0540080, Lj5g3v0575460, Lj5g3v0586530, Lj5g3v0586570, Lj5g3v0586660, Lj5g3v0614480, Lj5g3v0614810, Lj5g3v0615110, Lj5g3v0615240, Lj5g3v0615330, Lj5g3v0615630, Lj5g3v0616270, Lj5g3v0626700, Lj5g3v0626900, Lj5g3v0641510, Lj5g3v0659770, Lj5g3v0659810, Lj5g3v0670580, Lj5g3v0702310, Lj5g3v0706430, Lj5g3v0712310, Lj5g3v0747250, Lj5g3v0769330, Lj5g3v0769520, Lj5g3v0780780,
Lj5g3v0817380, Lj5g3v0817490, Lj5g3v0817600, Lj5g3v0817620, Lj5g3v0841280, Lj5g3v0845680, Lj5g3v0855710, Lj5g3v0868250, Lj5g3v0868440, Lj5g3v0873090, Lj5g3v0875630, Lj5g3v0875760, Lj5g3v0889470, Lj5g3v0889480, Lj5g3v0900650, Lj5g3v0920940, Lj5g3v0921270, Lj5g3v0921300, Lj5g3v0931360, Lj5g3v0975630, Lj5g3v0976200, Lj5g3v0976250, Lj5g3v1003280, Lj5g3v1003290, Lj5g3v1003370,
Lj5g3v1003530, Lj5g3v1004090, Lj5g3v1004290, Lj5g3v1014620, Lj5g3v1014670, Lj5g3v1014790, Lj5g3v1014910, Lj5g3v1014920, Lj5g3v1014990, Lj5g3v1015320, Lj5g3v1015330, Lj5g3v1015340, Lj5g3v1015790, Lj5g3v1016950, Lj5g3v1017060, Lj5g3v1017070, Lj5g3v1062490, Lj5g3v1073660, Lj5g3v1073680, Lj5g3v1073700, Lj5g3v1117230, Lj5g3v1118370, Lj5g3v1118470, Lj5g3v1131740, Lj5g3v1131820,
Lj5g3v1131920, Lj5g3v1131970, Lj5g3v1135080, Lj5g3v1135090, Lj5g3v1145190, Lj5g3v1170920, Lj5g3v1176890, Lj5g3v1204370, Lj5g3v1207950, Lj5g3v1207960, Lj5g3v1208000, Lj5g3v1208230, Lj5g3v1208370, Lj5g3v1261910, Lj5g3v1261920, Lj5g3v1262930, Lj5g3v1264000, Lj5g3v1353010, Lj5g3v1360480, Lj5g3v1415260, Lj5g3v1415270, Lj5g3v1451100, Lj5g3v1494600, Lj5g3v1497860, Lj5g3v1497870,
Lj5g3v1497950, Lj5g3v1497970, Lj5g3v1498100, Lj5g3v1498310, Lj5g3v1529970, Lj5g3v1529980, Lj5g3v1530040, Lj5g3v1533500, Lj5g3v1533510, Lj5g3v1538670, Lj5g3v1538680, Lj5g3v1548840, Lj5g3v1575170, Lj5g3v1599640, Lj5g3v1601820, Lj5g3v1631030, Lj5g3v1670370, Lj5g3v1696950, Lj5g3v1697670, Lj5g3v1697680, Lj5g3v1698910, Lj5g3v1722650, Lj5g3v1723700, Lj5g3v1749220, Lj5g3v1759370,
Lj5g3v1774990, Lj5g3v1776170, Lj5g3v1793530, Lj5g3v1796910, Lj5g3v1811390, Lj5g3v1849520, Lj5g3v1871840, Lj5g3v1873040, Lj5g3v1889400, Lj5g3v1889490, Lj5g3v1903690, Lj5g3v1913940, Lj5g3v1949770, Lj5g3v1972330, Lj5g3v2013590, Lj5g3v2013730, Lj5g3v2027100, Lj5g3v2028400, Lj5g3v2029680, Lj5g3v2045030, Lj5g3v2045080, Lj5g3v2045250, Lj5g3v2045290, Lj5g3v2045890, Lj5g3v2045910,
Lj5g3v2060770, Lj5g3v2063110, Lj5g3v2065190, Lj5g3v2065200, Lj5g3v2088280, Lj5g3v2099630, Lj5g3v2099720, Lj5g3v2133650, Lj5g3v2165010, Lj5g3v2166260, Lj5g3v2179970, Lj5g3v2215040, Lj5g3v2215050, Lj5g3v2217210, Lj5g3v2238670, Lj5g3v2238680, Lj5g3v2240990, Lj5g3v2241080, Lj5g3v2258350, Lj5g3v2259700, Lj5g3v2262800, Lj5g3v2288920, Lj5g3v2296710, Lj5g3v2296720, Lj5g3v2297730,
Lj5g3v2297910, Lj5g3v2298010, Lj5g3v2298020, Lj5g3v2298060, Lj6g3v0028780, Lj6g3v0028870, Lj6g3v0030170, Lj6g3v0057780, Lj6g3v0098620, Lj6g3v0291960, Lj6g3v0326220, Lj6g3v0326410, Lj6g3v0437290, Lj6g3v0437300, Lj6g3v0463410, Lj6g3v0466650, Lj6g3v0468520, Lj6g3v0508410, Lj6g3v0527270, Lj6g3v0575040, Lj6g3v0585700, Lj6g3v0635310, Lj6g3v0647460, Lj6g3v0647580, Lj6g3v0657730,
Lj6g3v0657740, Lj6g3v0740020, Lj6g3v0755840, Lj6g3v0776000, Lj6g3v0778700, Lj6g3v0815810, Lj6g3v0920270, Lj6g3v0920330, Lj6g3v0920910, Lj6g3v0920920, Lj6g3v0923340, Lj6g3v0925740, Lj6g3v0925750, Lj6g3v0925910, Lj6g3v0927020, Lj6g3v0927030, Lj6g3v0927350, Lj6g3v0927440, Lj6g3v0927840, Lj6g3v0930090, Lj6g3v0936930, Lj6g3v0936940, Lj6g3v0937040, Lj6g3v0984690, Lj6g3v1028690,
Lj6g3v1054530, Lj6g3v1065710, Lj6g3v1077310.2, Lj6g3v1078210, Lj6g3v1078230, Lj6g3v1078240, Lj6g3v1078260, Lj6g3v1078550, Lj6g3v1177250, Lj6g3v1177340, Lj6g3v1187540, Lj6g3v1187550, Lj6g3v1201210, Lj6g3v1201420, Lj6g3v1239530, Lj6g3v1301880, Lj6g3v1333140, Lj6g3v1354400, Lj6g3v1355430, Lj6g3v1369700, Lj6g3v1392610, Lj6g3v1413760, Lj6g3v1418050, Lj6g3v1444500, Lj6g3v1463950,
Lj6g3v1468240, Lj6g3v1491400, Lj6g3v1503520, Lj6g3v1590800, Lj6g3v1606070, Lj6g3v1629970, Lj6g3v1629980, Lj6g3v1629990, Lj6g3v1641150, Lj6g3v1654300, Lj6g3v1655320, Lj6g3v1655330, Lj6g3v1692400, Lj6g3v1706120, Lj6g3v1752950, Lj6g3v1753020, Lj6g3v1753150, Lj6g3v1753370, Lj6g3v1812040, Lj6g3v1812050, Lj6g3v1879990, Lj6g3v1880150, Lj6g3v1880290, Lj6g3v1880320, Lj6g3v1883480,
Lj6g3v1886550, Lj6g3v1886560, Lj6g3v1887730, Lj6g3v1887940, Lj6g3v1898110, Lj6g3v1919370, Lj6g3v1931430, Lj6g3v1931440, Lj6g3v1931700, Lj6g3v1931760, Lj6g3v1931770, Lj6g3v1934050, Lj6g3v1946450, Lj6g3v1966410, Lj6g3v1966820, Lj6g3v1966890, Lj6g3v1968080, Lj6g3v1969170, Lj6g3v1984420, Lj6g3v1995850, Lj6g3v1995870, Lj6g3v1996010, Lj6g3v2006020, Lj6g3v2006230, Lj6g3v2006240,
Lj6g3v2006290, Lj6g3v2006310, Lj6g3v2006850, Lj6g3v2066920, Lj6g3v2077990, Lj6g3v2156540, Lj6g3v2156550, Lj6g3v2168630, Lj6g3v2168660, Lj6g3v2171840, Lj6g3v2172010, Lj6g3v2204800, Lj6g3v2218080, Lj6g3v2218340, Lj6g3v2274300, Lj6g3v2274630, Lj6g3v2274920, Lj6g3v2274980, Lj6g3v2275230, Ljmitog3v0000480
